A KEGG organism pathway
Organism: Yimella sp. cx-51 (Prokaryotes > Bacteria > Actinomycetota > Yimella)
Derived from the reference map by orthology, which does not show that the pathway is active here.

Reactions:
- Dolichyl phosphate D-mannose + [Protein]-L-serine => (Man)1 (Ser/Thr)1. Dolichyl phosphate D-mannose + [Protein]-L-serine <=> Dolichyl phosphate + G13027 (R07620, EC 2.4.1.109). Catalysed by dolichyl-phosphate-mannose-protein mannosyltransferase: J5M86_03075.

This pathway is Mannose type O-glycan biosynthesis - Yimella sp. cx-51.
KEGG pathway yim00515
Class: Metabolism > Glycan biosynthesis and metabolism

Biosynthesis of mammalian O-mannosyl glycans is initiated by the transfer of mannose from mannose-P-Dol to serine or threonine residue, followed by extensions with N-acetylglucosamine (GlcNAc) and galactose (Gal) to generate core M1, M2 and M3 glycans. Core M1 and M2 glycans can then be further attached by fucose residues, sialic acid terminals and sulfatded glucuroinc acid terminals. Core M3 glycan is involved in the synthesis of alpha-dystroglycan, a heavily glycosylated protein found in muscle and brain tissues. Core M3 glycan contains a tandem repeat of ribitol 5-phosphate (Rbo5P) and -alpha3-GlcA-beta3-Xyl- repeating structures. Defects of genes encoding core glycans and modified core M3 glycans are associated with various congenital diseases, such as muscular dystrophies caused by reduced O-mannosylation of alpha-dystroglycan in skeletal muscles.
